Folate polyglutamylation I

Organism: Pistacia vera
Source: Plant Reactome R-PVE-1119617; GO: tetrahydrofolylpolyglutamate biosynthetic process (GO:0046901)

Inferred computationally, by protein orthology, from the curated rice pathway; names of forms and residue numbers follow that pathway's proteins.

Parent pathway: Cofactor biosyntheses

Steps, following the curated links (steps without a link are placed after those that make their inputs):

(1) Glycine hydroxymethyltransferase II
Inputs: 5,10-methylene-THF + Gly + H2O
Outputs: L-Ser + THF
Takes place in: cytosol
Where:
  5,10-methylene-THF = (6R)-5,10-methylenetetrahydrofolic acid
  Gly = glycine zwitterion
  L-Ser = L-serine zwitterion
  THF = (6S)-5,6,7,8-tetrahydrofolate(2-)
Follows, from another pathway: dihydrofolate reductase (in Tetrahydrofolate biosynthesis I)

(2) Formate--tetrahydrofolate ligase
Inputs: THF + ATP + HCOOH
Outputs: ADP + Pi + 10-formyl-THF
Takes place in: cytosol
Catalyst: LOC116117128, formate-tetrahydrofolate ligase activity (EC 6.3.4.3)
Where:
  HCOOH = formate
  10-formyl-THF = 10-formyltetrahydrofolate(2-)
Follows, from another pathway: Glycine hydroxymethyltransferase (in Glycine biosynthesis I)
Followed by: step 3

(3) an N10-formyl-tetrahydrofolate+L-glutamate+ATP->an N10-formyl-tetrahydrofolate+ADP+phosphate
Inputs: an N10-formyl-tetrahydrofolate + L-Glu + ATP
Outputs: an N10-formyl-tetrahydrofolate + ADP + Pi
Takes place in: cytosol
Catalyst: tetrahydrofolate synthase, tetrahydrofolylpolyglutamate synthase activity (EC 6.3.2.17)
Where:
  L-Glu = L-glutamate(1-)
  tetrahydrofolate synthase = any of EVM0021724, EVM0006135, Homologues of Mur ligase family protein (LOC_OS10G40130.1)
  Homologues of Mur ligase family protein (LOC_OS10G40130.1) = any of LOC116127257, LOC116136846

(4) folylpolyglutamate synthetase
Inputs: ATP + a tetrahydrofolate polyglutamate + L-Glu
Outputs: ADP + Pi + a tetrahydrofolate polyglutamate
Takes place in: cytosol
Catalyst: tetrahydrofolate synthase, tetrahydrofolylpolyglutamate synthase activity (EC 6.3.2.17)
Follows, from another pathway: Glycine hydroxymethyltransferase (in Glycine biosynthesis I); dihydrofolate reductase (in Tetrahydrofolate biosynthesis I)

(5) a 5,10-methylene-tetrahydrofolate+L-glutamate+ATP->a 5,10-methylene-tetrahydrofolate+phosphate+ADP
Inputs: 5,10-methylenetetrahydrofolate(2-) + L-Glu + ATP
Outputs: 5,10-methylenetetrahydrofolate(2-) + Pi + ADP
Takes place in: cytosol
Catalyst: tetrahydrofolate synthase, tetrahydrofolylpolyglutamate synthase activity (EC 6.3.2.17)
Where:
  5,10-methylenetetrahydrofolate(2-) = (6R)-5,10-methylenetetrahydrofolate(2-)
Follows, from another pathway: Glycine hydroxymethyltransferase (in Glycine biosynthesis I)

Participating genes (5): EVM0006135, EVM0021724, LOC116117128, LOC116127257, LOC116136846